Aromatic Compound degradation in Mycobacterium cosmeticum DSM 44829
Subsystem of EMBL GEMs Mycobacterium cosmeticum DSM 44829, a genome-scale metabolic model of Mycobacterium cosmeticum DSM 44829. It holds 3 reactions and 3 genes.
The model file names no subsystems; reactions are grouped by the subsystem or pathway that their identifiers have in BiGG, VMH, KEGG or MetaCyc, so a group may be only a fragment of its pathway.

- NAD+ + Benzyl alcohol ⇌ H+ + NADH + Benzaldehyde in the cytosol. Benzyl alcohol dehydrogenase (EC 1.1.1.90), encoded by WP_036398542.1 or WP_036402327.1.
- H2O + NAD+ + Benzaldehyde → 2 H+ + NADH + Benzoate in the cytosol. Benzaldehyde dehydrogenase (EC 1.2.1.29), encoded by WP_051561515.1.
- H2O + NAD+ + 4-Hydroxybenzaldehyde → 4-Hydroxybenzoate + 2 H+ + NADH in the cytosol. VNDH 2 (EC 1.2.1.64), encoded by WP_051561515.1.